# Protein homeostasis > ubiquitin-proteasome system > ubiquitin-fold protein conjugation > HUB conjugation

Organism: Helianthus annuus
Source: MapMan bin assignment (PLAZA 5.0)

Protein homeostasis > ubiquitin-proteasome system > ubiquitin-fold protein conjugation > HUB conjugation > ubiquitin-fold protein (HUB) (2):
- HanXRQChr16g0532931
- HanXRQChr14g0452711

Identifier: 19.2.2.4
Parent bin: Protein homeostasis > ubiquitin-proteasome system > ubiquitin-fold protein conjugation
Child terms with annotated genes: Protein homeostasis > ubiquitin-proteasome system > ubiquitin-fold protein conjugation > HUB conjugation > ubiquitin-fold protein (HUB) (2)
